Pathway: Cyanoamino acid metabolism - Paremcibacter congregatus
KEGG pathway ecog00460
Organism: Paremcibacter congregatus (Prokaryotes > Bacteria > Alphaproteobacteria > Paremcibacter)
Genes are placed on KEGG's reference pathway by orthology. The organism may not use every step.
Class: Metabolism > Metabolism of other amino acids

Reactions
* L-Asparagine => L-Aspartate. L-Asparagine + H2O <=> L-Aspartate + Ammonia (R00485, EC 3.5.1.1). Catalysed by L-asparaginase: FIV45_16200; L-asparaginase / beta-aspartyl-peptidase: FIV45_05295.
* 3-Cyano-L-alanine => gamma-Glutamyl-beta-cyanoalanine. 3-Cyano-L-alanine + L-Glutamate <=> gamma-Glutamyl-beta-cyanoalanine + H2O (R03970, EC 2.3.2.2). Catalysed by gamma-glutamyltranspeptidase / glutathione hydrolase: ggt (FIV45_03630), ggt (FIV45_11515), FIV45_11830, ggt (FIV45_13905).
* 3-Aminopropiononitrile => gamma-Glutamyl-beta-aminopropiononitrile. 3-Aminopropiononitrile + L-Glutamate <=> gamma-Glutamyl-beta-aminopropiononitrile + H2O (R03971, EC 2.3.2.2). Catalysed by gamma-glutamyltranspeptidase / glutathione hydrolase: ggt, FIV45_11830.
* Dhurrin => (S)-4-Hydroxymandelonitrile. Dhurrin + H2O <=> (S)-4-Hydroxymandelonitrile + beta-D-Glucose (R10035, EC 3.2.1.21). Catalysed by beta-glucosidase: bglX (FIV45_03015), FIV45_11845; beta-glucosidase: FIV45_02990.
* Glycine <=> L-Serine. 5,10-Methylenetetrahydrofolate + Glycine + H2O <=> Tetrahydrofolate + L-Serine (R00945, EC 2.1.2.1). Catalysed by glycine hydroxymethyltransferase: FIV45_09000.
* Prunasin => Mandelonitrile. Prunasin + H2O <=> Mandelonitrile + D-Glucose (R02558, EC 3.2.1.21). Catalysed by beta-glucosidase: bglX, FIV45_11845; beta-glucosidase: FIV45_02990.
* Amygdalin => Prunasin. Prunasin + D-Glucose <=> Amygdalin + H2O (R02985, EC 3.2.1.21). Catalysed by beta-glucosidase: bglX, FIV45_11845; beta-glucosidase: FIV45_02990.
* Lotaustralin => (2R)-2-Hydroxy-2-methylbutanenitrile. Lotaustralin + H2O <=> (2R)-2-Hydroxy-2-methylbutanenitrile + beta-D-Glucose (R10039, EC 3.2.1.21). Catalysed by beta-glucosidase: bglX, FIV45_11845; beta-glucosidase: FIV45_02990.
* Linamarin => Acetone cyanohydrin. Linamarin + H2O <=> Acetone cyanohydrin + beta-D-Glucose (R10040, EC 3.2.1.21). Catalysed by beta-glucosidase: bglX, FIV45_11845; beta-glucosidase: FIV45_02990.
